# Sulfur relay system - Halorubrum salinarum
KEGG pathway hsai04122
Organism: Halorubrum salinarum (Prokaryotes > Archaea > Methanobacteriota > Halorubrum)
Projected from a reference pathway through KEGG orthologs, so not all of it need apply to this organism.
Class: Genetic Information Processing > Folding, sorting and degradation

[Interactions and regulation (reference wiring, genes placed by orthology)]
HPS36_09595 [moaD]/HPS36_12820 [moaD]/HPS36_15135 [moaD] activates HPS36_08545 [MOCS2B].

[Genes]
HPS36_00525: sulfurtransferase [K01011; EC 2.8.1.1, 2.8.1.2]
HPS36_12280: sulfurtransferase [K01011; EC 2.8.1.1, 2.8.1.2]
HPS36_15165: rhodanese [K01011; EC 2.8.1.1, 2.8.1.2]
HPS36_05850: sulfurtransferase TusA family protein [K04085; EC 2.8.1.-]
HPS36_08545: molybdopterin synthase [K03635; EC 2.8.1.12]
moaA (HPS36_12085): GTP 3',8-cyclase MoaA [K03639; EC 4.1.99.22]
HPS36_09595: MoaD/ThiS family protein [K03636]
HPS36_12820: MoaD/ThiS family protein [K03636]
HPS36_15135: MoaD/ThiS family protein [K03636]
moaC (HPS36_14060): cyclic pyranopterin monophosphate synthase MoaC [K03637; EC 4.6.1.17]
HPS36_00585: molybdenum cofactor biosynthesis protein [K03638; EC 2.7.7.75]
HPS36_04940: MoaD/ThiS family protein [K03154]
